Organism: Chlamydomonas reinhardtii
Source: MapMan bin assignment (MapMan 3, JGI v5.5)

Genes assigned to this bin (1):
- CHLRE_09g408428v5 (uncharacterized protein)

MapMan bin: transport > metabolite transporters at the envelope membrane;minor CHO metabolism > sugar alcohols
Parent bin: transport > metabolite transporters at the envelope membrane;minor CHO metabolism
